EMBL GEMs Lawsonia intracellularis PHE MN1 00: Pyruvate metabolism
Organism: Lawsonia intracellularis PHE MN1 00
4 reactions and 2 genes.
The model file names no subsystems; reactions are grouped by the subsystem or pathway that their identifiers have in BiGG, VMH, KEGG or MetaCyc, so a group may be only a fragment of its pathway.

- Acetate + ATP <-> Acetyl phosphate + ADP in the cytosol. Acetate kinase (EC 2.7.2.15), encoded by WP_011526365.1.
- Acetyl-CoA + Phosphate <-> Acetyl phosphate + CoA in the cytosol. Phosphotransacetylase (EC 2.3.1.8), encoded by WP_011526364.1.
- Acetate + ATP + CoA -> Acetyl-CoA + AMP + Diphosphate in the cytosol. Acetyl-CoA synthetase (EC 6.2.1.1), no gene assigned.
- Acetyl-CoA + 2 H+ + 2 NADH -> CoA + Ethanol + 2 NAD+ in the cytosol. Acetaldehyde dehydrogenase, no gene assigned.